Organism: Malassezia pachydermatis. Proteins placed by automatic annotation (unreviewed entries).

Member: cytochrome-c oxidase (EC 7.1.1.9). Genes: Malapachy_1281 (A0A0M9VMM3)
  4 Fe(II)-[cytochrome c] + O2 + 8 H(+)(in) = 4 Fe(III)-[cytochrome c] + 2 H2O + 4 H(+)(out) [RHEA:11436]
Other members. Genes: Malapachy_3432 (A0A0M8MNL2), Malapachy_1016 (A0A0M9VPS0)

Pathway: oxidative phosphorylation (energy metabolism) in Malassezia pachydermatis.
